Pathway: Fatty acid biosynthesis - Cutibacterium avidum
KEGG pathway pra00061
Organism: Cutibacterium avidum (Prokaryotes > Bacteria > Actinomycetota > Cutibacterium)
The steps and any description are KEGG's general ones. This genome's genes are matched to them by orthology.
Class: Metabolism > Lipid metabolism

[Fatty acid biosynthesis, initiation (module M00082, partly present)]
(1) Acetyl-CoA <=> Malonyl-CoA. ATP + Acetyl-CoA + HCO3- <=> ADP + Orthophosphate + Malonyl-CoA (R00742, EC 6.4.1.2). Catalysed by acetyl-CoA/propionyl-CoA/long-chain acyl-CoA carboxylase, biotin carboxylase, biotin carboxyl carrier protein: PALO_02370.
(2) Malonyl-CoA => Malonyl-[acyl-carrier protein]. Malonyl-CoA + Acyl-carrier protein <=> CoA + Malonyl-[acyl-carrier protein] (R01626, EC 2.3.1.39). Catalysed by [acyl-carrier-protein] S-malonyltransferase: PALO_06125.
(3) From the substrate of step 1: Acetyl-CoA => Acetyl-[acyl-carrier protein]. Reaction R01624. No gene is listed for this step.
(4) Acetyl-[acyl-carrier protein] + Malonyl-[acyl-carrier protein] => Acetoacetyl-[acp]. Acetyl-[acyl-carrier protein] + Malonyl-[acyl-carrier protein] <=> Acetoacetyl-[acp] + CO2 + Acyl-carrier protein (R04355, EC 2.3.1.179). Catalysed by 3-oxoacyl-[acyl-carrier-protein] synthase II: PALO_06140.
Alternative to steps 3-4: Acetyl-CoA + Malonyl-[acyl-carrier protein] => Acetoacetyl-[acp]. Acetyl-CoA + Malonyl-[acyl-carrier protein] <=> Acetoacetyl-[acp] + CoA + CO2 (R10707, EC 2.3.1.180). Catalysed by 3-oxoacyl-[acyl-carrier-protein] synthase III: PALO_06130.

[Further reactions]
Butyryl-[acp] + Malonyl-[acyl-carrier protein] => 3-Oxohexanoyl-[acp]. Butyryl-[acp] + Malonyl-[acyl-carrier protein] <=> 3-Oxohexanoyl-[acp] + CO2 + Acyl-carrier protein (R04952, EC 2.3.1.179). Catalysed by 3-oxoacyl-[acyl-carrier-protein] synthase II: PALO_06140.
Hexanoyl-[acp] + Malonyl-[acyl-carrier protein] => 3-Oxooctanoyl-[acp]. Hexanoyl-[acp] + Malonyl-[acyl-carrier protein] <=> 3-Oxooctanoyl-[acp] + CO2 + Acyl-carrier protein (R04957, EC 2.3.1.179). Catalysed by 3-oxoacyl-[acyl-carrier-protein] synthase II: PALO_06140.
Octanoyl-[acp] + Malonyl-[acyl-carrier protein] => 3-Oxodecanoyl-[acp]. Octanoyl-[acp] + Malonyl-[acyl-carrier protein] <=> 3-Oxodecanoyl-[acp] + CO2 + Acyl-carrier protein (R04960, EC 2.3.1.179). Catalysed by 3-oxoacyl-[acyl-carrier-protein] synthase II: PALO_06140.
Decanoyl-[acp] + Malonyl-[acyl-carrier protein] => 3-Oxododecanoyl-[acp]. Decanoyl-[acp] + Malonyl-[acyl-carrier protein] <=> 3-Oxododecanoyl-[acp] + CO2 + Acyl-carrier protein (R04963, EC 2.3.1.179). Catalysed by 3-oxoacyl-[acyl-carrier-protein] synthase II: PALO_06140.
Dodecanoyl-[acyl-carrier protein] + Malonyl-[acyl-carrier protein] => 3-Oxotetradecanoyl-[acp]. Dodecanoyl-[acyl-carrier protein] + Malonyl-[acyl-carrier protein] <=> 3-Oxotetradecanoyl-[acp] + CO2 + Acyl-carrier protein (R04726, EC 2.3.1.179). Catalysed by 3-oxoacyl-[acyl-carrier-protein] synthase II: PALO_06140.
Tetradecanoyl-[acp] + Malonyl-[acyl-carrier protein] => 3-Oxohexadecanoyl-[acp]. Tetradecanoyl-[acp] + Malonyl-[acyl-carrier protein] <=> 3-Oxohexadecanoyl-[acp] + CO2 + Acyl-carrier protein (R04968, EC 2.3.1.179). Catalysed by 3-oxoacyl-[acyl-carrier-protein] synthase II: PALO_06140.
Hexadecanoic acid => Palmitoyl-CoA. ATP + Hexadecanoic acid + CoA <=> AMP + Palmitoyl-CoA + Diphosphate (R01280, EC 6.2.1.3). Catalysed by long-chain-fatty-acid---CoA ligase: PALO_03010, PALO_11140.
Acyl-[acyl-carrier protein] + Malonyl-[acyl-carrier protein] => 3-Oxoacyl-[acyl-carrier protein]. Acyl-[acyl-carrier protein] + Malonyl-[acyl-carrier protein] <=> 3-Oxoacyl-[acyl-carrier protein] + CO2 + Acyl-carrier protein (R02768, EC 2.3.1.179). Catalysed by 3-oxoacyl-[acyl-carrier-protein] synthase II: PALO_06140.
Hexadecanoyl-[acp] + Malonyl-[acyl-carrier protein] => 3-Oxostearoyl-[acp]. Hexadecanoyl-[acp] + Malonyl-[acyl-carrier protein] <=> 3-Oxostearoyl-[acp] + Acyl-carrier protein + CO2 (R07762, EC 2.3.1.179). Catalysed by 3-oxoacyl-[acyl-carrier-protein] synthase II: PALO_06140.
Long-chain fatty acid => Long-chain acyl-CoA. ATP + Long-chain fatty acid + CoA <=> AMP + Diphosphate + Long-chain acyl-CoA (R00390, EC 6.2.1.3). Catalysed by long-chain-fatty-acid---CoA ligase: PALO_03010, PALO_11140.

[Compounds on the reference map, across all species]
Acetyl-CoA; Malonyl-CoA; Palmitoyl-CoA; Acyl-[acyl-carrier protein]; Acyl-carrier protein; Hexadecanoic acid; Malonate; Long-chain fatty acid; 3-Oxoacyl-[acyl-carrier protein]; trans-2,3-Dehydroacyl-[acyl-carrier protein]; (9Z)-Octadecenoic acid; Oleoyl-[acyl-carrier protein]; Malonyl-[acyl-carrier protein]; (3R)-3-Hydroxyacyl-[acyl-carrier protein]; Octadecanoic acid; Decanoic acid; Dodecanoic acid; Long-chain acyl-CoA; Acetyl-[acyl-carrier protein]; Octadecanoyl-[acyl-carrier protein]; cis-Dec-3-enoyl-[acp]; But-2-enoyl-[acyl-carrier protein]; (3R)-3-Hydroxybutanoyl-[acyl-carrier protein]; (3R)-3-Hydroxydecanoyl-[acyl-carrier protein]; (3R)-3-Hydroxyoctanoyl-[acyl-carrier protein]; (3R)-3-Hydroxypalmitoyl-[acyl-carrier protein]; (3R)-3-Hydroxytetradecanoyl-[acyl-carrier protein]; Dodecanoyl-[acyl-carrier protein]; Acetoacetyl-[acp]; Butyryl-[acp]; 3-Oxohexanoyl-[acp]; (3R)-3-Hydroxyhexanoyl-[acyl-carrier protein]; trans-Hex-2-enoyl-[acp]; Hexanoyl-[acp]; 3-Oxooctanoyl-[acp]; trans-Oct-2-enoyl-[acp]; Octanoyl-[acp]; 3-Oxodecanoyl-[acp]; trans-Dec-2-enoyl-[acp]; Decanoyl-[acp]; 3-Oxododecanoyl-[acp]; (3R)-3-Hydroxydodecanoyl-[acyl-carrier protein]; trans-Dodec-2-enoyl-[acp]; 3-Oxotetradecanoyl-[acp]; trans-Tetradec-2-enoyl-[acp]; Tetradecanoyl-[acp]; 3-Oxohexadecanoyl-[acp]; trans-Hexadec-2-enoyl-[acp]; Hexadecanoyl-[acp]; Octanoic acid; Tetradecanoic acid; (9Z)-Hexadecenoic acid; 3-Oxostearoyl-[acp]; (3R)-3-Hydroxyoctadecanoyl-[acyl-carrier protein]; (2E)-Octadecenoyl-[acp]; Hexadecenoyl-[acyl-carrier protein]; Long-chain acyl-[acyl-carrier protein]; n-7 Unsaturated acyl-[acyl-carrier protein]

[Modules complete in this genome]
beta-Oxidation, acyl-CoA synthesis (M00086)

[Related pathways]
Citrate cycle (TCA cycle); Fatty acid degradation; Mycolic acid biosynthesis; Glycerolipid metabolism; Glycerophospholipid metabolism; Pyruvate metabolism; Lipoic acid metabolism
